Organism: Microbacterium marinum. Proteins placed by automatic annotation (unreviewed entries).

Member: 3-hydroxyacyl-CoA dehydrogenase (EC 1.1.1.35). Genes: BKA24_002070 (A0A7W7BR88)
  a (3S)-3-hydroxyacyl-CoA + NAD(+) = a 3-oxoacyl-CoA + NADH + H(+) [RHEA:22432]

Pathway: fatty acid beta-oxidation (lipid metabolism) in Microbacterium marinum.
